RNA biosynthesis > RNA polymerase II-dependent transcription > transcription termination > R-loop removal > R-loop reader protein (ALBA1/2)
Erigeron canadensis, MapMan bin assignment (PLAZA 5.0)

Identifier: 15.3.6.2.1
Parent bin: RNA biosynthesis > RNA polymerase II-dependent transcription > transcription termination > R-loop removal

Genes assigned to this bin (3):
- ECA246G3768
- ECA240G4751
- ECA247G3975
